ABC transporters - Methylotuvimicrobium buryatense
KEGG pathway mbur02010
Organism: Methylotuvimicrobium buryatense (Prokaryotes > Bacteria > other Gammaproteobacteria > Methylotuvimicrobium)
The steps and any description are KEGG's general ones. This genome's genes are matched to them by orthology.
Class: Environmental Information Processing > Membrane transport

Interactions and regulation (reference wiring, genes placed by orthology):
Sulfate/Thiosulfate is linked to the complex of cysA + cysW + cysT (relation type not given).
Orthophosphate is linked to the complex of EQU24_12765 [pstB]/EQU24_13650 [pstB] + pstA + pstC/EQU24_12775 [pstC] + pstS/EQU24_13670 [pstS] (relation type not given).
Tungstate is linked to the complex of EQU24_05620 [tupC] + EQU24_04030 [tupB] + EQU24_16690 [tupA] (relation type not given).
Nitrate/Nitrite/Cyanate is linked to the complex of EQU24_12630 [nrtC] + EQU24_12625 [nrtB] + EQU24_12620 [nrtA] (relation type not given).
Lipopolysaccharide is linked to EQU24_04360 [wzm] (relation type not given).
Molybdate is linked to the complex of modC + modB + modA (relation type not given).
Lipoprotein is linked to the complex of lolD + EQU24_10210 [lolC_E_F] (relation type not given).
Lipopolysaccharide is linked to the complex of lptB + lptG + lptF (relation type not given).
Heme is linked to the complex of ccmA + ccmB + EQU24_14450 [ccmC] (relation type not given).
Urea is linked to the complex of urtE/EQU24_14915 [urtE] + urtD + urtC + urtB + urtA (relation type not given).
Phospholipid is linked to the complex of EQU24_00655 [mlaF]/EQU24_03155 [mlaF]/EQU24_21490 [mlaF] + mlaE/EQU24_00650 [mlaE]/EQU24_21485 [mlaE] + EQU24_15355 [mlaC]/EQU24_16145 [mlaC]/EQU24_18235 [mlaC] + mlaD/EQU24_00660 [mlaD]/EQU24_21495 [mlaD] + EQU24_03140 [mlaB] (relation type not given).

Genes:
EQU24_01660: sulfate ABC transporter substrate-binding protein [K23163]
cysT (EQU24_01655): sulfate ABC transporter permease subunit CysT [K02046]
cysW (EQU24_01650): sulfate ABC transporter permease subunit CysW [K02047]
cysA (EQU24_01645): sulfate ABC transporter ATP-binding protein [K02045; EC 7.3.2.3]
EQU24_16690: tungsten ABC transporter substrate-binding protein [K05772]
EQU24_04030: ABC transporter permease subunit [K05773]
EQU24_05620: ABC transporter ATP-binding protein [K06857; EC 7.3.2.6]
EQU24_12620: nitrate ABC transporter substrate-binding protein [K15576]
EQU24_12625: ABC transporter permease [K15577]
EQU24_12630: ATP-binding cassette domain-containing protein [K15578; EC 7.3.2.4]
modA (EQU24_09390): molybdate ABC transporter substrate-binding protein [K02020]
modB (EQU24_09385): molybdate ABC transporter permease subunit [K02018]
modC (EQU24_09380): molybdenum ABC transporter ATP-binding protein [K02017; EC 7.3.2.5]
EQU24_15355: hopanoid biosynthesis protein HpnM [K07323]
EQU24_16145: ABC transporter substrate-binding protein [K07323]
EQU24_18235: ABC transporter substrate-binding protein [K07323]
EQU24_00660: MCE family protein [K02067]
mlaD (EQU24_03145): outer membrane lipid asymmetry maintenance protein MlaD [K02067]
EQU24_21495: MCE family protein [K02067]
EQU24_00650: ABC transporter permease [K02066]
mlaE (EQU24_03150): lipid asymmetry maintenance ABC transporter permease subunit MlaE [K02066]
EQU24_21485: ABC transporter permease [K02066]
EQU24_03140: STAS domain-containing protein [K07122]
EQU24_00655: ATP-binding cassette domain-containing protein [K02065]
EQU24_03155: ATP-binding cassette domain-containing protein [K02065]
EQU24_21490: ATP-binding cassette domain-containing protein [K02065]
pstS (EQU24_12780): phosphate ABC transporter substrate-binding protein PstS family protein [K02040]
EQU24_13670: PstS family phosphate ABC transporter substrate-binding protein [K02040]
EQU24_12775: ABC transporter permease subunit [K02037]
pstC (EQU24_13660): phosphate ABC transporter permease subunit PstC [K02037]
pstA (EQU24_12770): phosphate ABC transporter permease PstA [K02038]
pstA (EQU24_13655): phosphate ABC transporter permease PstA [K02038]
EQU24_12765: phosphate ABC transporter ATP-binding protein [K02036; EC 7.3.2.1]
EQU24_13650: phosphate ABC transporter ATP-binding protein [K02036; EC 7.3.2.1]
urtA (EQU24_08450): urea ABC transporter substrate-binding protein [K11959]
urtA (EQU24_14940): urea ABC transporter substrate-binding protein [K11959]
urtB (EQU24_08455): urea ABC transporter permease subunit UrtB [K11960]
urtB (EQU24_14930): urea ABC transporter permease subunit UrtB [K11960]
urtC (EQU24_08460): urea ABC transporter permease subunit UrtC [K11961]
urtC (EQU24_14925): urea ABC transporter permease subunit UrtC [K11961]
urtD (EQU24_08465): urea ABC transporter ATP-binding protein UrtD [K11962]
urtD (EQU24_14920): urea ABC transporter ATP-binding protein UrtD [K11962]
urtE (EQU24_08470): urea ABC transporter ATP-binding subunit UrtE [K11963]
EQU24_14915: ABC transporter ATP-binding protein [K11963]
EQU24_04360: hypothetical protein [K09690]
EQU24_10210: lipoprotein-releasing ABC transporter permease subunit [K09808]
lolD (EQU24_10215): lipoprotein-releasing ABC transporter ATP-binding protein LolD [K09810; EC 7.6.2.-]
ccmD (EQU24_14445): heme exporter protein CcmD [K02196]
EQU24_14450: heme ABC transporter permease [K02195]
ccmB (EQU24_14455): heme exporter protein CcmB [K02194]
ccmA (EQU24_14460): cytochrome c biogenesis heme-transporting ATPase CcmA [K02193; EC 7.6.2.5]
lptF (EQU24_03325): LPS export ABC transporter permease LptF [K07091]
lptG (EQU24_03320): LPS export ABC transporter permease LptG [K11720]
lptB (EQU24_03185): LPS export ABC transporter ATP-binding protein [K06861; EC 7.5.2.5]
EQU24_14085: ABC transporter permease [K09811]
ftsE (EQU24_14090): cell division ATP-binding protein FtsE [K09812]
msbA (EQU24_00620): lipid A export permease/ATP-binding protein MsbA [K11085; EC 7.5.2.6]
EQU24_20145: type I secretion system permease/ATPase [K12541]
EQU24_15570: type I secretion system permease/ATPase [K12536]
EQU24_11885: cyclic peptide export ABC transporter [K06160]
